Protein homeostasis > ubiquitin-proteasome system > ubiquitin-fold protein deconjugation > ubiquitin deconjugation > UBP deubiquitinase activities > deubiquitinase (UBP27)
Vaccinium macrocarpon, MapMan bin assignment (PLAZA 5.0)

Identifier: 19.2.3.1.1.12
Parent bin: Protein homeostasis > ubiquitin-proteasome system > ubiquitin-fold protein deconjugation > ubiquitin deconjugation > UBP deubiquitinase activities

Genes assigned to this bin (1):
- vmacro18056
